Purine nucleoside salvage in Thermosipho japonicus

Class: Purine metabolism. Proteins placed by automatic annotation (unreviewed entries).

Other members. Genes: HNP65_001420 (A0A841GKN6), HNP65_001345 (A0A841GSC1)
